Alanine, aspartate and glutamate metabolism - Mycobacterium lentiflavum
KEGG pathway mlw00250
Organism: Mycobacterium lentiflavum (Prokaryotes > Bacteria > Actinomycetota > Mycobacterium)
The steps and any description are KEGG's general ones. This genome's genes are matched to them by orthology.
Class: Metabolism > Amino acid metabolism

## GABA (gamma-Aminobutyrate) shunt (module M00027, complete in this genome)
1) L-Glutamate => 4-Aminobutanoate. L-Glutamate <=> 4-Aminobutanoate + CO2 (R00261, EC 4.1.1.15). Catalysed by glutamate decarboxylase: MJO58_05335.
2) 4-Aminobutanoate <=> Succinate semialdehyde. 4-Aminobutanoate + 2-Oxoglutarate <=> Succinate semialdehyde + L-Glutamate (R01648, EC 2.6.1.19). Catalysed by 4-aminobutyrate aminotransferase / (S)-3-amino-2-methylpropionate transaminase / 5-aminovalerate transaminase: gabT (MJO58_10635).
3) Succinate semialdehyde => Succinate. Succinate semialdehyde + NAD+ + H2O <=> Succinate + NADH + H+ (R00713, EC 1.2.1.16). Catalysed by succinate-semialdehyde dehydrogenase / glutarate-semialdehyde dehydrogenase: MJO58_02295, MJO58_25855. Alternatively: Succinate semialdehyde + NADP+ + H2O <=> Succinate + NADPH + H+ (R00714, EC 1.2.1.16, 1.2.1.79). Catalysed by succinate-semialdehyde dehydrogenase / glutarate-semialdehyde dehydrogenase: MJO58_02295, MJO58_25855.

## Further reactions
L-Glutamate <=> Ammonia + 2-Oxoglutarate. L-Glutamate + NAD+ + H2O <=> 2-Oxoglutarate + Ammonia + NADH + H+ (R00243, EC 1.4.1.2). Catalysed by glutamate dehydrogenase: MJO58_19170.
L-Glutamate <=> Ammonia + 2-Oxoglutarate. L-Glutamate + NADP+ + H2O <=> 2-Oxoglutarate + Ammonia + NADPH + H+ (R00248, EC 1.4.1.13). Catalysed by glutamate synthase (NADPH) large chain: gltB (MJO58_27115); glutamate synthase (NADPH) small chain: MJO58_27110.
L-Glutamine + 2-Oxoglutarate => L-Glutamate. 2 L-Glutamate + NADP+ <=> L-Glutamine + 2-Oxoglutarate + NADPH + H+ (R00114, EC 1.4.1.13). Catalysed by glutamate synthase (NADPH) large chain: gltB; glutamate synthase (NADPH) small chain: MJO58_27110.
L-Glutamate => L-Glutamine. ATP + L-Glutamate + Ammonia <=> ADP + Orthophosphate + L-Glutamine (R00253, EC 6.3.1.2). Catalysed by glutamine synthetase: glnA (MJO58_07430), MJO58_12815, MJO58_14005, glnA (MJO58_16590), glnA (MJO58_16630).
L-Glutamine => Ammonia + L-Glutamate. L-Glutamine + H2O <=> L-Glutamate + Ammonia (R00256, EC 3.5.1.2, 6.3.5.5). Catalysed by glutaminase: glsA (MJO58_26805); carbamoyl-phosphate synthase large subunit: carB (MJO58_11040); carbamoyl-phosphate synthase small subunit: carA (MJO58_11035); phosphoribosylformylglycinamidine synthase subunit PurQ / glutaminase: purQ (MJO58_24345).
L-Glutamine => Carbamoyl phosphate. 2 ATP + L-Glutamine + HCO3- + H2O <=> 2 ADP + Orthophosphate + L-Glutamate + Carbamoyl phosphate (R00575, EC 6.3.5.5). Catalysed by carbamoyl-phosphate synthase large subunit: carB; carbamoyl-phosphate synthase small subunit: carA.
L-Glutamine => D-Glucosamine 6-phosphate. L-Glutamine + D-Fructose 6-phosphate <=> L-Glutamate + D-Glucosamine 6-phosphate (R00768, EC 2.6.1.16). Catalysed by glutamine---fructose-6-phosphate transaminase (isomerizing): glmS (MJO58_05290).
L-Glutamine => 5-Phosphoribosylamine. 5-Phosphoribosylamine + Diphosphate + L-Glutamate <=> L-Glutamine + 5-Phospho-alpha-D-ribose 1-diphosphate + H2O (R01072, EC 2.4.2.14). Catalysed by amidophosphoribosyltransferase: purF (MJO58_24230).
(S)-1-Pyrroline-5-carboxylate <=> L-Glutamate. (S)-1-Pyrroline-5-carboxylate + NAD+ + 2 H2O <=> L-Glutamate + NADH + H+ (R00707, EC 1.2.1.88). Catalysed by 1-pyrroline-5-carboxylate dehydrogenase: pruA (MJO58_20940).
(S)-1-Pyrroline-5-carboxylate <=> L-Glutamate. (S)-1-Pyrroline-5-carboxylate + NADP+ + 2 H2O <=> L-Glutamate + NADPH + H+ (R00708, EC 1.2.1.88). Catalysed by 1-pyrroline-5-carboxylate dehydrogenase: pruA.
L-Alanine <=> Pyruvate. L-Alanine + 2-Oxoglutarate <=> Pyruvate + L-Glutamate (R00258, EC 2.6.1.2). Catalysed by alanine-synthesizing transaminase: MJO58_02880.
Pyruvate => L-Alanine. L-Alanine + NAD+ + H2O <=> Pyruvate + Ammonia + NADH + H+ (R00396, EC 1.4.1.1). Catalysed by alanine dehydrogenase: ald (MJO58_09490).
L-Aspartate => Oxaloacetate. L-Aspartate + H2O + Oxygen <=> Oxaloacetate + Ammonia + Hydrogen peroxide (R00357, EC 1.4.3.16). Catalysed by L-aspartate oxidase: MJO58_11955.
L-Asparagine => L-Aspartate. L-Asparagine + H2O <=> L-Aspartate + Ammonia (R00485, EC 3.5.1.1). Catalysed by L-asparaginase: MJO58_11765.
L-Aspartate <=> L-Asparagine. ATP + L-Aspartate + L-Glutamine + H2O <=> AMP + Diphosphate + L-Asparagine + L-Glutamate (R00578, EC 6.3.5.4). Catalysed by asparagine synthase (glutamine-hydrolysing): MJO58_05315, asnB (MJO58_16475).
L-Aspartate => N6-(1,2-Dicarboxyethyl)-AMP. GTP + IMP + L-Aspartate <=> GDP + Orthophosphate + N6-(1,2-Dicarboxyethyl)-AMP (R01135, EC 6.3.4.4). Catalysed by adenylosuccinate synthase: MJO58_03140.
N6-(1,2-Dicarboxyethyl)-AMP => Fumarate. N6-(1,2-Dicarboxyethyl)-AMP <=> Fumarate + AMP (R01083, EC 4.3.2.2). Catalysed by adenylosuccinate lyase: purB (MJO58_24410).
L-Aspartate => N-Carbamoyl-L-aspartate. Carbamoyl phosphate + L-Aspartate <=> Orthophosphate + N-Carbamoyl-L-aspartate (R01397, EC 2.1.3.2). Catalysed by aspartate carbamoyltransferase catalytic subunit: MJO58_11020.
L-Aspartate => N-(L-Arginino)succinate. ATP + L-Citrulline + L-Aspartate <=> AMP + Diphosphate + N-(L-Arginino)succinate (R01954, EC 6.3.4.5). Catalysed by argininosuccinate synthase: MJO58_12410.
N-(L-Arginino)succinate => Fumarate. N-(L-Arginino)succinate <=> Fumarate + L-Arginine (R01086, EC 4.3.2.1). Catalysed by argininosuccinate lyase: argH (MJO58_12415).

## Modules complete in this genome
GABA (gamma-Aminobutyrate) shunt (M00027)
